# Photosynthesis > photophosphorylation

Organism: Brachypodium distachyon
Source: MapMan bin assignment (PLAZA 5.0)

Photosynthesis > photophosphorylation > photosystem II (138):
LOC100835175 LOC100840646 Bradi3g27335 LOC100839853 LOC100828257 LOC100827496 LOC100841662 psbF Bradi4g19720 LOC100846816 LOC100827920 LOC100845282 LOC100830329 Bradi3g27337 cemA LOC100825920 LOC100843331 LOC100838722 LOC100826673 LOC100842091 Bradi2g36785 LOC100842727 LOC100840846 Bradi2g16283 LOC100846838
LOC100831370 LOC100839629 LOC100839024 Bradi1g05751 Bradi3g03945 LOC100835590 LOC100827507 LOC100842929 LOC100833309 LOC100841525 psbN LOC104581804 LOC100845994 LOC100846897 Bradi3g27330 LOC100836842 LOC100845976 LOC100842975 Bradi5g06936 LOC100821539 LOC100834994 Bradi1g05742 Bradi1g65955 LOC100825081 LOC100828540
Bradi1g29275 psbJ LOC100841524 LOC100840099 LOC100839499 Bradi1g58271 LOC100822404 LOC100821549 Bradi3g42618 Bradi2g26754 Bradi1g05739 LOC100846403 LOC100841670 LOC100835992 LOC100835181 Bradi5g09706 LOC100844323 Bradi3g03941 Bradi2g26906 Bradi5g23874 LOC100824335 LOC100834087 LOC100832567 LOC100830341 Bradi1g39212
LOC100840391 LOC100824311 Bradi1g65952 LOC104583798 Bradi1g78076 LOC100839581 Bradi1g05816 LOC100828241 LOC100845415 psbB LOC100826452 LOC100824106 Bradi5g09702 LOC100825120 LOC100834468 LOC100844172 LOC100844789 Bradi5g09704 Bradi1g05735 LOC100837113 LOC100829969 LOC100837661 LOC100836567 LOC100826142 Bradi3g17193
LOC100843817 LOC100843413 LOC100827756 LOC100830126 LOC100827919 Bradi1g39213 LOC100826971 LOC100841831 LOC100840921 Bradi1g39209 LOC100839329 Bradi5g23869 LOC100845758 LOC100838118 LOC100834583 LOC100831619 Bradi1g27192 LOC100832622 LOC100828796 Bradi2g23535 LOC100821847 Bradi5g23872 Bradi5g09696 LOC100831243 LOC100840188
LOC100826133 LOC100846017 LOC100842253 LOC100839792 LOC100838483 LOC100822184 LOC100846859 Bradi3g27288 LOC100825344 LOC100831683 LOC100829756 LOC100821693 Bradi1g78081

Photosynthesis > photophosphorylation > cytochrome b6/f complex (31):
Bradi2g25073, ccsA, Bradi3g03949, LOC104582947, Bradi1g67965, LOC100826992, Bradi1g39214, Bradi2g46432, LOC100821378, LOC100822896, Bradi1g05768, Bradi3g27735, Bradi1g05775, Bradi3g27333, petB, LOC100831166, Bradi2g41285, LOC100824637, LOC100844656, Bradi2g13079, Bradi1g05766, LOC100834559, LOC100838404, Bradi1g39192, petA,
Bradi3g17187, LOC100835051, Bradi4g17820, Bradi3g27312, LOC100836599, petD

Photosynthesis > photophosphorylation > Cytb6/f to PS-I electron carriers (2):
- LOC100829962 (cytochrome c6, chloroplastic)
- LOC100827604 (plastocyanin, chloroplastic)

Photosynthesis > photophosphorylation > photosystem I (39):
Bradi2g13085, Bradi2g20993, LOC100831679, LOC100842599, Bradi2g21096, Bradi2g13109, LOC100825738, LOC100838367, LOC100840579, LOC100827268, LOC100835853, LOC100820900, Bradi1g39207, Bradi2g13635, LOC100826210, Bradi1g39216, Bradi3g27328, LOC100830344, psaA, Bradi1g39244, LOC100835021, LOC100833322, Bradi1g05815, LOC100843409, LOC100833427,
Bradi2g13083, LOC100835059, LOC100837816, Bradi5g23867, Bradi1g39208, LOC100843497, LOC100843944, Bradi1g39232, LOC100835197, Bradi1g05756, LOC100827086, Bradi5g23855, LOC100824270, LOC100826849

Photosynthesis > photophosphorylation > linear electron flow (15):
- Bradi1g12260
- LOC100822000 (ferredoxin-3, chloroplastic)
- LOC100824314 (ferredoxin--NADP reductase, leaf isozyme 1, chloroplastic)
- LOC100826463 (ferredoxin)
- LOC100826777 (ferredoxin)
- LOC100830420 (ferredoxin-6, chloroplastic)
- LOC100831350 (protein THYLAKOID RHODANESE-LIKE, chloroplastic)
- LOC100833568 (ferredoxin-6, chloroplastic)
- LOC100834133 (protein TIC 62, chloroplastic)
- LOC100834625 (uncharacterized LOC100834625)
- LOC100836511 (ferredoxin-1)
- LOC100838625 (ferredoxin, root R-B1)
- LOC100842491 (ferredoxin)
- LOC100844175 (light-regulated protein, chloroplastic)
- LOC100844703 (ferredoxin--NADP reductase, leaf isozyme 1, chloroplastic)

Photosynthesis > photophosphorylation > cyclic electron flow (3):
- LOC100829324 (PGR5-like protein 1A, chloroplastic)
- LOC100844291 (protein PROTON GRADIENT REGULATION 5, chloroplastic)
- LOC100844822 (PGR5-like protein 1A, chloroplastic)

Photosynthesis > photophosphorylation > chlororespiration (54):
Bradi1g05760, Bradi1g05762, Bradi1g24635, Bradi1g39199, Bradi1g39201, Bradi1g39202, Bradi1g48836, Bradi2g03106, Bradi2g13077, Bradi2g13100, Bradi2g13101, Bradi2g13102, Bradi2g20966, Bradi2g50721, Bradi5g05687, Bradi5g06782, Bradi5g23839, Bradi5g23847, Bradi5g23851, LOC100820874, LOC100820990, LOC100821757, LOC100821961, LOC100822606, LOC100822991,
LOC100823243, LOC100824324, LOC100824557, LOC100826985, LOC100827537, LOC100829462, LOC100829764, LOC100832381, LOC100835227, LOC100836235, LOC100836303, LOC100837315, LOC100837388, LOC100837414, LOC100839323, LOC100839724, LOC100840040, LOC100840120, LOC100841466, LOC100842097, LOC100842360, LOC100842901, LOC100844387, LOC100845099, LOC100845974,
LOC100846045, LOC100846575, LOC112272039, ndhI

Photosynthesis > photophosphorylation > ATP synthase complex (21):
- LOC100828294 (ATP synthase delta chain, chloroplastic)
- Bradi2g20973
- Bradi1g39203
- LOC100843913 (uncharacterized LOC100843913)
- atpB (ATP synthase CF1 beta subunit)
- LOC100824663 (ATP synthase subunit gamma, chloroplastic)
- Bradi1g39233
- LOC100827337 (ATP synthase subunit a, chloroplastic-like)
- Bradi5g05675
- Bradi5g23838
- LOC100832245 (uncharacterized LOC100832245)
- Bradi2g13091
- Bradi5g23848
- Bradi3g27285
- LOC100840747 (uncharacterized LOC100840747)
- Bradi1g05790
- Bradi2g13089
- LOC100825720 (ATP synthase subunit b', chloroplastic)
- Bradi2g20977
- Bradi3g27281
- Bradi1g39228

Identifier: 1.1
Parent bin: Photosynthesis
Child terms with annotated genes: Photosynthesis > photophosphorylation > photosystem II (138); Photosynthesis > photophosphorylation > cytochrome b6/f complex (31); Photosynthesis > photophosphorylation > Cytb6/f to PS-I electron carriers (2); Photosynthesis > photophosphorylation > photosystem I (39); Photosynthesis > photophosphorylation > linear electron flow (15); Photosynthesis > photophosphorylation > cyclic electron flow (3); Photosynthesis > photophosphorylation > chlororespiration (54); Photosynthesis > photophosphorylation > ATP synthase complex (21)
